One subsystem of 2518605.3 (emmamglass/ProbioticsAndWomensHealth), a genome-scale metabolic model of Segatella hominis: 15 reactions and 19 genes.
The model file names no subsystems; reactions are grouped by the subsystem or pathway that their identifiers have in BiGG, VMH, KEGG or MetaCyc, so a group may be only a fragment of its pathway.
The model names genes by KEGG entries, such as pfus:ADJ77_03145. These are probably homologs, not this organism's own genes.

1. 2-Dehydro-3-deoxy-D-octonate-8-phosphate, EC 2.5.1.55, 4.1.2.16
   D-Arabinose5-phosphate + H2O + Phosphoenolpyruvate -> 3-Deoxy-D-manno-octulosonate8-phosphate + Phosphate  (cytosol)
   Genes: pfus:ADJ77_03145

2. 3-Deoxy-Manno-Octulosonate-8-Phosphatase, EC 3.1.3.45
   H2O + 3-Deoxy-D-manno-octulosonate8-phosphate -> Phosphate + KDO  (cytosol)
   Genes: peo:AS203_06685

3. CTP:3-deoxy-D-manno-octulosonate cytidylyltransferase, EC 2.7.7.38
   KDO + CTP -> CMP-KDO + PPi + H+  (cytosol)
   Genes: lyj:FKV23_08795 or poc:NCTC13071_01407

4. Cmp-3-Deoxy-D-Manno-Oct-2-Ulosonate:(Kdo)-Lipid Iva 3-Deoxy-D-Manno-Oct-2-Ulosonate Transferase, EC 2.4.99.13
   KDO-lipid IV(A) + CMP-KDO <-> kdo2-lipid iva + CMP + H+  (cytosol)
   Genes: pje:CRM71_01365 or hor:Hore_18890

5. LAUROYLACYLTRAN-RXN, EC 2.3.1.-, 2.3.1.241
   kdo2-lipid iva + Dodecanoyl-ACP <-> Lauroyl-KDO2-lipid IV(A) + ACP  (cytosol)
   Genes: peo:AS203_10230 or gur:Gura_3613

6. Endotoxin Synthesis (myristoyl transferase), EC 2.3.1.-
   kdo2-lipid a + ACP <-> Lauroyl-KDO2-lipid IV(A) + Myristoyl-ACP  (cytosol)
   Genes: btrh:F543_17070

7. (R)-3-Hydroxytetradecanoly-[Acyl-Carrier-Protein]:Udp-N-Acetyl-Glucosamine 3-O-(3-Hydroxytetradecanoyl)Transferase, EC 2.3.1.129
   UDP-N-acetylglucosamine + H+ + HMA <-> UDP-3-O-(beta-hydroxymyristoyl)-N-acetylglucosamine + ACP  (cytosol)
   Genes: poc:NCTC13071_02408 or poc:NCTC13071_01548

8. LpxC deacetylase, EC 3.5.1.108
   H2O + UDP-3-O-(beta-hydroxymyristoyl)-N-acetylglucosamine <-> Acetate + UDP-3-O-(beta-hydroxymyristoyl)-D-glucosamine  (cytosol)
   Genes: pdn:HMPREF9137_0004

9. (3R)-3-Hydroxymyristoyl-[Acyl-Carrier Protein]:Udp-3-O-[(3R)-3-Hydroxymyristoyl]-Alpha-D-Glucosamine N-Acetyltransferase, EC 2.3.1.191
   UDP-2,3-bis(3-hydroxytetradecanoyl)glucosamine + ACP <-> UDP-3-O-(beta-hydroxymyristoyl)-D-glucosamine + HMA  (cytosol)
   Genes: pfus:ADJ77_02420

10. Cmp-3-Deoxy-D-Manno-Oct-2-Ulosonate:Lipid Iva 3-Deoxy-D-Manno-Oct-2-Ulosonate Transferase, EC 2.4.99.12
   CMP-KDO + Lipid IV(A) <-> KDO-lipid IV(A) + CMP + H+  (cytosol)
   Genes: pje:CRM71_01365 or hor:Hore_18890

11. D-glycero-D-manno-hepose 1-phosphate adenyltransferase, EC 2.7.7.70
   D-Glycero-D-manno-heptose1-phosphate + ATP -> ADP-D-glycero-D-manno-heptose + PPi  (cytosol)
   Genes: bapf:BUMPF009_CDS00530 or agl:PYTT_0088

12. D-glycero-D-manno-heptose 7-phosphate kinase, EC 2.7.1.167
   D-Glycero-D-manno-heptose7-phosphate + ATP <-> D-Glycero-D-manno-heptose1-7-bisphosphate + ADP + H+  (cytosol)
   Genes: bapf:BUMPF009_CDS00530 or agl:PYTT_0088

13. Udp-2,3-Diacylglucosamine Pyrophosphatase, EC 3.6.1.54
   H2O + UDP-2,3-bis(3-hydroxytetradecanoyl)glucosamine -> 2 H+ + UMP + Lipid X  (cytosol)
   Genes: peo:AS203_01225

14. Udp-2,3-Bis(3-Hydroxytetradecanoyl)Glucosamine:2,3-Bis-(3-Hydroxytetradecanoyl)-Alpha-D-Glucosaminyl-1-Phosphate 2,3-Bis(3-Hydroxytetradecanoyl)-Glucosaminyltransferase, EC 2.4.1.182
   UDP-2,3-bis(3-hydroxytetradecanoyl)glucosamine + Lipid X <-> Lipid A disaccharide + UDP  (cytosol)
   Genes: pfus:ADJ77_00855 or bacc:BRDCF_p905

15. Lipid-A 4'-Kinase, EC 2.7.1.130
   ATP + Lipid A disaccharide <-> Lipid IV(A) + ADP + H+  (cytosol)
   Genes: poc:NCTC13071_01950

Subsystem: Lipopolysaccharide biosynthesis